N(7)-methylguanine-tRNA biosynthesis in Planctopirus hydrillae

Class: tRNA modification. Proteins placed by automatic annotation (unreviewed entries).

Member: tRNA (guanine(46)-N(7))-methyltransferase (EC 2.1.1.33). Genes: trmB (A6X21_17960, A0A1C3EL16)
  guanosine(46) in tRNA + S-adenosyl-L-methionine = N(7)-methylguanosine(46) in tRNA + S-adenosyl-L-homocysteine [RHEA:42708]
